Organism: Virgibacillus necropolis. Proteins placed by automatic annotation (unreviewed entries).

Member: galactokinase (EC 2.7.1.6). Genes: galK (CFK40_03610, A0A221M949)
  alpha-D-galactose + ATP = alpha-D-galactose 1-phosphate + ADP + H(+) [RHEA:13553]
Member: UDP-glucose--hexose-1-phosphate uridylyltransferase (EC 2.7.7.12). Genes: galT (CFK40_03600, A0A221M950)
  alpha-D-galactose 1-phosphate + UDP-alpha-D-glucose = alpha-D-glucose 1-phosphate + UDP-alpha-D-galactose [RHEA:13989]
Member: UDP-glucose 4-epimerase (EC 5.1.3.2). Genes: galE (CFK40_03605, A0A221M916), galE (CFK40_13705, A0A221MEC2)
  UDP-alpha-D-glucose = UDP-alpha-D-galactose [RHEA:22168]

Pathway: galactose metabolism (carbohydrate metabolism) in Virgibacillus necropolis.
